Organism: Candidatus Thiodiazotropha CDECU1, genome GCF_963455295.1 (Gammaproteobacteria); 10 of 10 orthologous groups of one pathway present.

- PyrB, Asparta (COG0540; Hte carbamoyltransferase, catalytic subunit): R2K28_RS03210 (WP_316367956.1, 330 aa)
- PyrC, Dihydroorotase (COG0418; EC 3.5.2.3): R2K28_RS04285 (WP_316368147.1, 343 aa)
  (S)-dihydroorotate + H2O = N-carbamoyl-L-aspartate + H(+)
- AllB, Dihydroorotase (COG0044; EC 3.5.2.3): R2K28_RS03205 (WP_316367955.1, 429 aa)
  (S)-dihydroorotate + H2O = N-carbamoyl-L-aspartate + H(+)
- PyrD, Dihydroorotate dehydrogenase (COG0167; EC 1.3.5.2): R2K28_RS00105 (WP_316367405.1, 322 aa), R2K28_RS16400 (WP_316366130.1, 336 aa)
  (S)-dihydroorotate + a quinone = orotate + a quinol
- PyrE, Orotate phosphoribosyltransferase (COG0461; EC 2.4.2.10): R2K28_RS08640 (WP_316369183.1, 214 aa)
  orotidine 5'-phosphate + diphosphate = orotate + 5-phospho-alpha-D-ribose 1-diphosphate
- PyrF, Orotidine-5'-phosphate decarboxylase (COG0284; EC 4.1.1.23): R2K28_RS13475 (WP_316365095.1, 235 aa)
  orotidine 5'-phosphate + H(+) = UMP + CO2
- Adk, Adenylate kinase (COG0563; EC 2.7.4.3): R2K28_RS00265 (WP_316367441.1, 483 aa), R2K28_RS08160 (WP_116446715.1, 213 aa), R2K28_RS14370 (WP_316365408.1, 214 aa)
  AMP + ATP = 2 ADP
- PyrH, Uridylate kinase (COG0528; EC 2.7.4.22): R2K28_RS15415 (WP_316365759.1, 240 aa)
  UMP + ATP = UDP + ADP
- Ndk, Nucleoside diphosphate kinase (COG0105; EC 2.7.4.6): R2K28_RS12095 (WP_116447211.1, 142 aa)
  (1) a ribonucleoside 5'-diphosphate + ATP = a ribonucleoside 5'-triphosphate + ADP. (2) a 2'-deoxyribonucleoside 5'-diphosphate + ATP = a 2'-deoxyribonucleoside 5'-triphosphate + ADP
- PyrG, CTP synthase (UTP-ammonia lyase) (COG0504; EC 6.3.4.2): R2K28_RS15975 (WP_116446418.1, 543 aa)
  UTP + L-glutamine + ATP + H2O = CTP + L-glutamate + ADP + phosphate + 2 H(+)

Pathway or system: Pyrimidine biosynthesis.
